# Acarbose and validamycin biosynthesis - Streptacidiphilus sp. P02-A3a
KEGG pathway strh00525
Organism: Streptacidiphilus sp. P02-A3a (Prokaryotes > Bacteria > Actinomycetota > Streptacidiphilus)
The steps and any description are KEGG's general ones. This genome's genes are matched to them by orthology.
Class: Metabolism > Biosynthesis of other secondary metabolites

## Acarbose biosynthesis, sedoheptulopyranose-7P => acarbose (module M00814, complete in this genome)
Step 1: alpha-D-Sedoheptulopyranose 7-phosphate => 2-epi-5-epi-Valiolone. alpha-D-Sedoheptulopyranose 7-phosphate <=> 2-epi-5-epi-Valiolone + Orthophosphate (R10937, EC 4.2.3.152). Catalysed by 2-epi-5-epi-valiolone synthase: GXP74_26630, GXP74_28920.
Step 2: 2-epi-5-epi-Valiolone => 2-epi-5-epi-Valiolone 7-phosphate. ATP + 2-epi-5-epi-Valiolone <=> ADP + 2-epi-5-epi-Valiolone 7-phosphate (R11185, EC 2.7.1.188). Catalysed by 2-epi-5-epi-valiolone 7-kinase: GXP74_28915.
Step 3: 2-epi-5-epi-Valiolone 7-phosphate <=> 5-epi-Valiolone 7-phosphate (R11081, EC 5.1.3.35). Catalysed by 2-epi-5-epi-valiolone 7-phosphate 2-epimerase: GXP74_28900.
Step 4: 5-epi-Valiolone 7-phosphate => 5-epi-Valiolol 7-phosphate. 5-epi-Valiolone 7-phosphate + NADH + H+ <=> 5-epi-Valiolol 7-phosphate + NAD+ (R11243, EC 1.1.1.-). Catalysed by 2-epi-valiolone-7-phosphate 1-reductase: GXP74_28910.
Step 5: 5-epi-Valiolol 7-phosphate <=> 1-epi-Valienol 7-phosphate (R11244). Catalysed by cyclitol oxidoreductase: GXP74_28905.
Step 6: 1-epi-Valienol 7-phosphate <=> 1,7-Diphospho-1-epi-valienol (R11245). Catalysed by 1-epi-valienol-7-phosphate kinase: GXP74_26600.
Step 7: 1,7-Diphospho-1-epi-valienol => NDP-1-epi-valienol 7-phosphate. 1,7-Diphospho-1-epi-valienol + Nucleoside triphosphate <=> NDP-1-epi-valienol 7-phosphate + Diphosphate (R11246, EC 2.7.7.91). Catalysed by valienol-1-phosphate guanylyltransferase: GXP74_26590.
Step 8: dTDP-4-amino-4,6-dideoxy-D-glucose + NDP-1-epi-valienol 7-phosphate => dTDP-acarviose-7-phosphate. NDP-1-epi-valienol 7-phosphate + dTDP-4-amino-4,6-dideoxy-D-glucose <=> dTDP-acarviose-7-phosphate (R11247, EC 2.4.-.-). Catalysed by glycosyltransferase AcbS: GXP74_26595.
Step 9: dTDP-acarviose-7-phosphate => Acarbose 7IV-phosphate. Reaction R11248. No gene is listed for this step.
Step 10: Acarbose 7IV-phosphate => Acarbose. Reaction R11305. No gene is listed for this step.

## Further reactions
- 5-epi-Valiolone => Valienone. 5-epi-Valiolone <=> Valienone + H2O (R11233, EC 4.2.1.-). Catalysed by 5-epi-valiolone dehydratase: GXP74_26580.
- Valienone => Valienone 7-phosphate. Valienone + ATP <=> Valienone 7-phosphate + ADP (R11234, EC 2.7.1.214). Catalysed by C7-cyclitol 7-kinase: GXP74_26585.
- 1-epi-Valienol 1-phosphate => NDP-1-epi-valienol. 1-epi-Valienol 1-phosphate + Nucleoside triphosphate <=> NDP-1-epi-valienol + Diphosphate (R11237, EC 2.7.7.91). Catalysed by valienol-1-phosphate guanylyltransferase: GXP74_26590.
- Acarbose => Acarbose 7IV-phosphate. ATP + Acarbose <=> ADP + Acarbose 7IV-phosphate (R11184, EC 2.7.1.187). Catalysed by acarbose 7IV-phosphotransferase: GXP74_26555.
- Valienol 1-phosphate => GDP-valienol. GTP + Valienol 1-phosphate <=> Diphosphate + GDP-valienol (R11402, EC 2.7.7.91). Catalysed by valienol-1-phosphate guanylyltransferase: GXP74_26590.
- Validamycin A => Validamycin B. Validamycin A + 2-Oxoglutarate + Oxygen <=> Validamycin B + Succinate + CO2 (R11340, EC 1.14.11.52). Catalysed by validamycin A dioxygenase: GXP74_22190.
- D-Glucose 1-phosphate => dTDP-glucose. dTTP + D-Glucose 1-phosphate <=> Diphosphate + dTDP-glucose (R02328, EC 2.7.7.24). Catalysed by glucose-1-phosphate thymidylyltransferase: rfbA (GXP74_35360).
- dTDP-glucose => dTDP-4-oxo-6-deoxy-D-glucose. dTDP-glucose <=> dTDP-4-oxo-6-deoxy-D-glucose + H2O (R06513, EC 4.2.1.46). Catalysed by dTDP-glucose 4,6-dehydratase: GXP74_17525, rfbB (GXP74_35355).
- dTDP-4-oxo-6-deoxy-D-glucose => dTDP-4-amino-4,6-dideoxy-D-glucose. dTDP-4-amino-4,6-dideoxy-D-glucose + 2-Oxoglutarate <=> dTDP-4-oxo-6-deoxy-D-glucose + L-Glutamate (R02773, EC 2.6.1.33). Catalysed by dTDP-4-amino-4,6-dideoxy-D-glucose transaminase: GXP74_26620.

## Modules complete in this genome
- Acarbose biosynthesis, sedoheptulopyranose-7P => acarbose (M00814)
